ecHumanGEM_batch (ecModels, model): Lysine metabolism (part 1 of 2)
Organism: Homo sapiens
264 reactions and 54 genes.

- H2O + lysine + O2 -> 6-amino-2-oxohexanoate + H+ + H2O2 + NH3 in the peroxisome. HMR_8017, no gene assigned.
- 6-amino-2-oxohexanoate -> delta1-piperideine-2-carboxylate + H2O in the peroxisome. HMR_8018, no gene assigned.
- delta1-piperideine-2-carboxylate + H+ + NADH -> L-pipecolate + NAD+ in the peroxisome. HMR_8019, no gene assigned.
- L-pipecolate [peroxisome] + O2 [peroxisome] + 8.7627e-06 prot_Q9P0Z9 [cytosol] -> 1-piperideine-6-carboxylate [peroxisome] + H+ [peroxisome] + H2O2 [peroxisome]. (No1), encoded by PIPOX.
- acetyl-CoA + lysine -> CoA + H+ + Acetyl-L-Lysine in the mitochondria. Acetylation of Lysine, no gene assigned.
- L-lysine + SAM -> pmet_HMR_8025 in the nucleus. (arm), encoded by (KMT2C and KMT2B) or (KMT2C and KMT2D) or KMT2E or SETD1A or SUV39H1 or DOT1L or EZH2 or EZH1 or NSD2 or KMT5B or ASH1L or KMT2A or KMT5C or SETDB2 or SETD1B or SETDB1 or ENSG00000145391 or NSD3 or SUV39H2 or NSD1 or SETMAR or EHMT1 or SETD2 or KMT5A or EHMT2.
- 0.045537 prot_Q8NEZ4 [cytosol] + 0.045537 prot_Q9UMN6 [cytosol] + pmet_HMR_8025 [nucleus] -> H+ [nucleus] + histone-N6-methyl-L-lysine [nucleus] + SAH [nucleus]. (No1), encoded by KMT2C and KMT2B.
- H+ + histone-N6-methyl-L-lysine + SAH -> pmet_HMR_4241 in the nucleus. (arm), encoded by (KMT2C and KMT2B) or (KMT2C and KMT2D) or KMT2E or SETD1A or SUV39H1 or DOT1L or EZH2 or EZH1 or NSD2 or KMT5B or ASH1L or KMT2A or KMT5C or SETDB2 or SETD1B or SETDB1 or ENSG00000145391 or NSD3 or SUV39H2 or NSD1 or SETMAR or EHMT1 or SETD2 or KMT5A or SMYD3 or EHMT2.
- pmet_HMR_4241 [nucleus] + 0.045537 prot_Q8NEZ4 [cytosol] + 0.045537 prot_Q9UMN6 [cytosol] -> histone-L-lysine [nucleus] + SAM [nucleus]. (No1), encoded by KMT2C and KMT2B.
- histone-L-lysine + SAM -> pmet_HMR_4241_REV in the nucleus. (reversible) (arm), encoded by (KMT2C and KMT2B) or (KMT2C and KMT2D) or KMT2E or SETD1A or SUV39H1 or DOT1L or EZH2 or EZH1 or NSD2 or KMT5B or ASH1L or KMT2A or KMT5C or SETDB2 or SETD1B or SETDB1 or ENSG00000145391 or NSD3 or SUV39H2 or NSD1 or SETMAR or EHMT1 or SETD2 or KMT5A or SMYD3 or EHMT2.
- 0.045537 prot_Q8NEZ4 [cytosol] + 0.045537 prot_Q9UMN6 [cytosol] + pmet_HMR_4241_REV [nucleus] -> H+ [nucleus] + histone-N6-methyl-L-lysine [nucleus] + SAH [nucleus]. (reversible) (No1), encoded by KMT2C and KMT2B.
- histone-N6-methyl-L-lysine + SAM -> pmet_HMR_8026 in the nucleus. (arm), encoded by (KMT2C and KMT2B) or (KMT2C and KMT2D) or KMT2E or SETD1A or SUV39H1 or DOT1L or EZH2 or EZH1 or NSD2 or KMT5B or ASH1L or KMT2A or KMT5C or SETDB2 or SETD1B or SETDB1 or ENSG00000145391 or NSD3 or SUV39H2 or NSD1 or SETMAR or EHMT1 or SETD2 or KMT5A or EHMT2.
- 0.045537 prot_Q8NEZ4 [cytosol] + 0.045537 prot_Q9UMN6 [cytosol] + pmet_HMR_8026 [nucleus] -> N6,N6-dimethyl-L-lysine [nucleus] + H+ [nucleus] + SAH [nucleus]. (No1), encoded by KMT2C and KMT2B.
- N6,N6-dimethyl-L-lysine + SAM -> pmet_HMR_8027 in the nucleus. (arm), encoded by (KMT2C and KMT2B) or (KMT2C and KMT2D) or KMT2E or SETD1A or SUV39H1 or DOT1L or EZH2 or EZH1 or NSD2 or KMT5B or ASH1L or KMT2A or KMT5C or SETDB2 or SETD1B or SETDB1 or ENSG00000145391 or NSD3 or SUV39H2 or NSD1 or SETMAR or EHMT1 or SETD2 or KMT5A or EHMT2.
- 0.045537 prot_Q8NEZ4 [cytosol] + 0.045537 prot_Q9UMN6 [cytosol] + pmet_HMR_8027 [nucleus] -> N6,N6,N6-trimethyl-L-lysine [nucleus] + H+ [nucleus] + SAH [nucleus]. (No1), encoded by KMT2C and KMT2B.
- 0.045537 prot_Q8NEZ4 [cytosol] + 0.045537 prot_O14686 [cytosol] + pmet_HMR_8027 [nucleus] -> N6,N6,N6-trimethyl-L-lysine [nucleus] + H+ [nucleus] + SAH [nucleus]. (No2), encoded by KMT2C and KMT2D.
- 0.045537 prot_Q8IZD2 [cytosol] + pmet_HMR_8027 [nucleus] -> N6,N6,N6-trimethyl-L-lysine [nucleus] + H+ [nucleus] + SAH [nucleus]. (No3), encoded by KMT2E.
- 0.045537 prot_O15047 [cytosol] + pmet_HMR_8027 [nucleus] -> N6,N6,N6-trimethyl-L-lysine [nucleus] + H+ [nucleus] + SAH [nucleus]. (No4), encoded by SETD1A.
- 0.045537 prot_O43463 [cytosol] + pmet_HMR_8027 [nucleus] -> N6,N6,N6-trimethyl-L-lysine [nucleus] + H+ [nucleus] + SAH [nucleus]. (No5), encoded by SUV39H1.
- 0.045537 prot_Q8TEK3 [cytosol] + pmet_HMR_8027 [nucleus] -> N6,N6,N6-trimethyl-L-lysine [nucleus] + H+ [nucleus] + SAH [nucleus]. (No6), encoded by DOT1L.
- 0.045537 prot_Q15910 [cytosol] + pmet_HMR_8027 [nucleus] -> N6,N6,N6-trimethyl-L-lysine [nucleus] + H+ [nucleus] + SAH [nucleus]. (No7), encoded by EZH2.
- 0.045537 prot_Q92800 [cytosol] + pmet_HMR_8027 [nucleus] -> N6,N6,N6-trimethyl-L-lysine [nucleus] + H+ [nucleus] + SAH [nucleus]. (No8), encoded by EZH1.
- 0.045537 prot_O96028 [cytosol] + pmet_HMR_8027 [nucleus] -> N6,N6,N6-trimethyl-L-lysine [nucleus] + H+ [nucleus] + SAH [nucleus]. (No9), encoded by NSD2.
- 0.045537 prot_Q4FZB7 [cytosol] + pmet_HMR_8027 [nucleus] -> N6,N6,N6-trimethyl-L-lysine [nucleus] + H+ [nucleus] + SAH [nucleus]. (No10), encoded by KMT5B.
- 0.045537 prot_Q9NR48 [cytosol] + pmet_HMR_8027 [nucleus] -> N6,N6,N6-trimethyl-L-lysine [nucleus] + H+ [nucleus] + SAH [nucleus]. (No11), encoded by ASH1L.
- 0.045537 prot_Q03164 [cytosol] + pmet_HMR_8027 [nucleus] -> N6,N6,N6-trimethyl-L-lysine [nucleus] + H+ [nucleus] + SAH [nucleus]. (No12), encoded by KMT2A.
- 0.045537 prot_Q86Y97 [cytosol] + pmet_HMR_8027 [nucleus] -> N6,N6,N6-trimethyl-L-lysine [nucleus] + H+ [nucleus] + SAH [nucleus]. (No13), encoded by KMT5C.
- 0.045537 prot_Q96T68 [cytosol] + pmet_HMR_8027 [nucleus] -> N6,N6,N6-trimethyl-L-lysine [nucleus] + H+ [nucleus] + SAH [nucleus]. (No14), encoded by SETDB2.
- 0.045537 prot_Q9UPS6 [cytosol] + pmet_HMR_8027 [nucleus] -> N6,N6,N6-trimethyl-L-lysine [nucleus] + H+ [nucleus] + SAH [nucleus]. (No15), encoded by SETD1B.
- 0.045537 prot_Q15047 [cytosol] + pmet_HMR_8027 [nucleus] -> N6,N6,N6-trimethyl-L-lysine [nucleus] + H+ [nucleus] + SAH [nucleus]. (No16), encoded by SETDB1.
- 0.045537 prot_Q8WTS6 [cytosol] + pmet_HMR_8027 [nucleus] -> N6,N6,N6-trimethyl-L-lysine [nucleus] + H+ [nucleus] + SAH [nucleus]. (No17), encoded by ENSG00000145391.
- 0.045537 prot_Q9BZ95 [cytosol] + pmet_HMR_8027 [nucleus] -> N6,N6,N6-trimethyl-L-lysine [nucleus] + H+ [nucleus] + SAH [nucleus]. (No18), encoded by NSD3.
- 0.045537 prot_Q9H5I1 [cytosol] + pmet_HMR_8027 [nucleus] -> N6,N6,N6-trimethyl-L-lysine [nucleus] + H+ [nucleus] + SAH [nucleus]. (No19), encoded by SUV39H2.
- 0.045537 prot_Q96L73 [cytosol] + pmet_HMR_8027 [nucleus] -> N6,N6,N6-trimethyl-L-lysine [nucleus] + H+ [nucleus] + SAH [nucleus]. (No20), encoded by NSD1.
- 2.2011e-08 prot_Q53H47 [cytosol] + pmet_HMR_8027 [nucleus] -> N6,N6,N6-trimethyl-L-lysine [nucleus] + H+ [nucleus] + SAH [nucleus]. (No21), encoded by SETMAR.
- 3.1566e-06 prot_Q9H9B1 [cytosol] + pmet_HMR_8027 [nucleus] -> N6,N6,N6-trimethyl-L-lysine [nucleus] + H+ [nucleus] + SAH [nucleus]. (No22), encoded by EHMT1.
- 0.045537 prot_Q9BYW2 [cytosol] + pmet_HMR_8027 [nucleus] -> N6,N6,N6-trimethyl-L-lysine [nucleus] + H+ [nucleus] + SAH [nucleus]. (No23), encoded by SETD2.
- 3.1566e-06 prot_Q9NQR1 [cytosol] + pmet_HMR_8027 [nucleus] -> N6,N6,N6-trimethyl-L-lysine [nucleus] + H+ [nucleus] + SAH [nucleus]. (No24), encoded by KMT5A.
- 3.1566e-06 prot_Q96KQ7 [cytosol] + pmet_HMR_8027 [nucleus] -> N6,N6,N6-trimethyl-L-lysine [nucleus] + H+ [nucleus] + SAH [nucleus]. (No25), encoded by EHMT2.
- 0.045537 prot_Q8NEZ4 [cytosol] + 0.045537 prot_O14686 [cytosol] + pmet_HMR_8026 [nucleus] -> N6,N6-dimethyl-L-lysine [nucleus] + H+ [nucleus] + SAH [nucleus]. (No2), encoded by KMT2C and KMT2D.
- 0.045537 prot_Q8IZD2 [cytosol] + pmet_HMR_8026 [nucleus] -> N6,N6-dimethyl-L-lysine [nucleus] + H+ [nucleus] + SAH [nucleus]. (No3), encoded by KMT2E.
- 0.045537 prot_O15047 [cytosol] + pmet_HMR_8026 [nucleus] -> N6,N6-dimethyl-L-lysine [nucleus] + H+ [nucleus] + SAH [nucleus]. (No4), encoded by SETD1A.
- 0.045537 prot_O43463 [cytosol] + pmet_HMR_8026 [nucleus] -> N6,N6-dimethyl-L-lysine [nucleus] + H+ [nucleus] + SAH [nucleus]. (No5), encoded by SUV39H1.
- 0.045537 prot_Q8TEK3 [cytosol] + pmet_HMR_8026 [nucleus] -> N6,N6-dimethyl-L-lysine [nucleus] + H+ [nucleus] + SAH [nucleus]. (No6), encoded by DOT1L.
- 0.045537 prot_Q15910 [cytosol] + pmet_HMR_8026 [nucleus] -> N6,N6-dimethyl-L-lysine [nucleus] + H+ [nucleus] + SAH [nucleus]. (No7), encoded by EZH2.
- 0.045537 prot_Q92800 [cytosol] + pmet_HMR_8026 [nucleus] -> N6,N6-dimethyl-L-lysine [nucleus] + H+ [nucleus] + SAH [nucleus]. (No8), encoded by EZH1.
- 0.045537 prot_O96028 [cytosol] + pmet_HMR_8026 [nucleus] -> N6,N6-dimethyl-L-lysine [nucleus] + H+ [nucleus] + SAH [nucleus]. (No9), encoded by NSD2.
- 0.045537 prot_Q4FZB7 [cytosol] + pmet_HMR_8026 [nucleus] -> N6,N6-dimethyl-L-lysine [nucleus] + H+ [nucleus] + SAH [nucleus]. (No10), encoded by KMT5B.
- 0.045537 prot_Q9NR48 [cytosol] + pmet_HMR_8026 [nucleus] -> N6,N6-dimethyl-L-lysine [nucleus] + H+ [nucleus] + SAH [nucleus]. (No11), encoded by ASH1L.
- 0.045537 prot_Q03164 [cytosol] + pmet_HMR_8026 [nucleus] -> N6,N6-dimethyl-L-lysine [nucleus] + H+ [nucleus] + SAH [nucleus]. (No12), encoded by KMT2A.
- 0.045537 prot_Q86Y97 [cytosol] + pmet_HMR_8026 [nucleus] -> N6,N6-dimethyl-L-lysine [nucleus] + H+ [nucleus] + SAH [nucleus]. (No13), encoded by KMT5C.
- 0.045537 prot_Q96T68 [cytosol] + pmet_HMR_8026 [nucleus] -> N6,N6-dimethyl-L-lysine [nucleus] + H+ [nucleus] + SAH [nucleus]. (No14), encoded by SETDB2.
- 0.045537 prot_Q9UPS6 [cytosol] + pmet_HMR_8026 [nucleus] -> N6,N6-dimethyl-L-lysine [nucleus] + H+ [nucleus] + SAH [nucleus]. (No15), encoded by SETD1B.
- 0.045537 prot_Q15047 [cytosol] + pmet_HMR_8026 [nucleus] -> N6,N6-dimethyl-L-lysine [nucleus] + H+ [nucleus] + SAH [nucleus]. (No16), encoded by SETDB1.
- 0.045537 prot_Q8WTS6 [cytosol] + pmet_HMR_8026 [nucleus] -> N6,N6-dimethyl-L-lysine [nucleus] + H+ [nucleus] + SAH [nucleus]. (No17), encoded by ENSG00000145391.
- 0.045537 prot_Q9BZ95 [cytosol] + pmet_HMR_8026 [nucleus] -> N6,N6-dimethyl-L-lysine [nucleus] + H+ [nucleus] + SAH [nucleus]. (No18), encoded by NSD3.
- 0.045537 prot_Q9H5I1 [cytosol] + pmet_HMR_8026 [nucleus] -> N6,N6-dimethyl-L-lysine [nucleus] + H+ [nucleus] + SAH [nucleus]. (No19), encoded by SUV39H2.
- 0.045537 prot_Q96L73 [cytosol] + pmet_HMR_8026 [nucleus] -> N6,N6-dimethyl-L-lysine [nucleus] + H+ [nucleus] + SAH [nucleus]. (No20), encoded by NSD1.
- 2.2011e-08 prot_Q53H47 [cytosol] + pmet_HMR_8026 [nucleus] -> N6,N6-dimethyl-L-lysine [nucleus] + H+ [nucleus] + SAH [nucleus]. (No21), encoded by SETMAR.
- 3.1566e-06 prot_Q9H9B1 [cytosol] + pmet_HMR_8026 [nucleus] -> N6,N6-dimethyl-L-lysine [nucleus] + H+ [nucleus] + SAH [nucleus]. (No22), encoded by EHMT1.
- 0.045537 prot_Q9BYW2 [cytosol] + pmet_HMR_8026 [nucleus] -> N6,N6-dimethyl-L-lysine [nucleus] + H+ [nucleus] + SAH [nucleus]. (No23), encoded by SETD2.
- 3.1566e-06 prot_Q9NQR1 [cytosol] + pmet_HMR_8026 [nucleus] -> N6,N6-dimethyl-L-lysine [nucleus] + H+ [nucleus] + SAH [nucleus]. (No24), encoded by KMT5A.
- 3.1566e-06 prot_Q96KQ7 [cytosol] + pmet_HMR_8026 [nucleus] -> N6,N6-dimethyl-L-lysine [nucleus] + H+ [nucleus] + SAH [nucleus]. (No25), encoded by EHMT2.
- 0.045537 prot_Q8NEZ4 [cytosol] + 0.045537 prot_O14686 [cytosol] + pmet_HMR_4241_REV [nucleus] -> H+ [nucleus] + histone-N6-methyl-L-lysine [nucleus] + SAH [nucleus]. (reversible) (No2), encoded by KMT2C and KMT2D.
- 0.045537 prot_Q8IZD2 [cytosol] + pmet_HMR_4241_REV [nucleus] -> H+ [nucleus] + histone-N6-methyl-L-lysine [nucleus] + SAH [nucleus]. (reversible) (No3), encoded by KMT2E.
- 0.045537 prot_O15047 [cytosol] + pmet_HMR_4241_REV [nucleus] -> H+ [nucleus] + histone-N6-methyl-L-lysine [nucleus] + SAH [nucleus]. (reversible) (No4), encoded by SETD1A.
- 0.045537 prot_O43463 [cytosol] + pmet_HMR_4241_REV [nucleus] -> H+ [nucleus] + histone-N6-methyl-L-lysine [nucleus] + SAH [nucleus]. (reversible) (No5), encoded by SUV39H1.
- 0.045537 prot_Q8TEK3 [cytosol] + pmet_HMR_4241_REV [nucleus] -> H+ [nucleus] + histone-N6-methyl-L-lysine [nucleus] + SAH [nucleus]. (reversible) (No6), encoded by DOT1L.
- 0.045537 prot_Q15910 [cytosol] + pmet_HMR_4241_REV [nucleus] -> H+ [nucleus] + histone-N6-methyl-L-lysine [nucleus] + SAH [nucleus]. (reversible) (No7), encoded by EZH2.
- 0.045537 prot_Q92800 [cytosol] + pmet_HMR_4241_REV [nucleus] -> H+ [nucleus] + histone-N6-methyl-L-lysine [nucleus] + SAH [nucleus]. (reversible) (No8), encoded by EZH1.
- 0.045537 prot_O96028 [cytosol] + pmet_HMR_4241_REV [nucleus] -> H+ [nucleus] + histone-N6-methyl-L-lysine [nucleus] + SAH [nucleus]. (reversible) (No9), encoded by NSD2.
- 0.045537 prot_Q4FZB7 [cytosol] + pmet_HMR_4241_REV [nucleus] -> H+ [nucleus] + histone-N6-methyl-L-lysine [nucleus] + SAH [nucleus]. (reversible) (No10), encoded by KMT5B.
- 0.045537 prot_Q9NR48 [cytosol] + pmet_HMR_4241_REV [nucleus] -> H+ [nucleus] + histone-N6-methyl-L-lysine [nucleus] + SAH [nucleus]. (reversible) (No11), encoded by ASH1L.
- 0.045537 prot_Q03164 [cytosol] + pmet_HMR_4241_REV [nucleus] -> H+ [nucleus] + histone-N6-methyl-L-lysine [nucleus] + SAH [nucleus]. (reversible) (No12), encoded by KMT2A.
- 0.045537 prot_Q86Y97 [cytosol] + pmet_HMR_4241_REV [nucleus] -> H+ [nucleus] + histone-N6-methyl-L-lysine [nucleus] + SAH [nucleus]. (reversible) (No13), encoded by KMT5C.
- 0.045537 prot_Q96T68 [cytosol] + pmet_HMR_4241_REV [nucleus] -> H+ [nucleus] + histone-N6-methyl-L-lysine [nucleus] + SAH [nucleus]. (reversible) (No14), encoded by SETDB2.
- 0.045537 prot_Q9UPS6 [cytosol] + pmet_HMR_4241_REV [nucleus] -> H+ [nucleus] + histone-N6-methyl-L-lysine [nucleus] + SAH [nucleus]. (reversible) (No15), encoded by SETD1B.
- 0.045537 prot_Q15047 [cytosol] + pmet_HMR_4241_REV [nucleus] -> H+ [nucleus] + histone-N6-methyl-L-lysine [nucleus] + SAH [nucleus]. (reversible) (No16), encoded by SETDB1.
- 0.045537 prot_Q8WTS6 [cytosol] + pmet_HMR_4241_REV [nucleus] -> H+ [nucleus] + histone-N6-methyl-L-lysine [nucleus] + SAH [nucleus]. (reversible) (No17), encoded by ENSG00000145391.
- 0.045537 prot_Q9BZ95 [cytosol] + pmet_HMR_4241_REV [nucleus] -> H+ [nucleus] + histone-N6-methyl-L-lysine [nucleus] + SAH [nucleus]. (reversible) (No18), encoded by NSD3.
- 0.045537 prot_Q9H5I1 [cytosol] + pmet_HMR_4241_REV [nucleus] -> H+ [nucleus] + histone-N6-methyl-L-lysine [nucleus] + SAH [nucleus]. (reversible) (No19), encoded by SUV39H2.
- 0.045537 prot_Q96L73 [cytosol] + pmet_HMR_4241_REV [nucleus] -> H+ [nucleus] + histone-N6-methyl-L-lysine [nucleus] + SAH [nucleus]. (reversible) (No20), encoded by NSD1.
- 2.2011e-08 prot_Q53H47 [cytosol] + pmet_HMR_4241_REV [nucleus] -> H+ [nucleus] + histone-N6-methyl-L-lysine [nucleus] + SAH [nucleus]. (reversible) (No21), encoded by SETMAR.
- 3.1566e-06 prot_Q9H9B1 [cytosol] + pmet_HMR_4241_REV [nucleus] -> H+ [nucleus] + histone-N6-methyl-L-lysine [nucleus] + SAH [nucleus]. (reversible) (No22), encoded by EHMT1.
- 0.045537 prot_Q9BYW2 [cytosol] + pmet_HMR_4241_REV [nucleus] -> H+ [nucleus] + histone-N6-methyl-L-lysine [nucleus] + SAH [nucleus]. (reversible) (No23), encoded by SETD2.
- 3.1566e-06 prot_Q9NQR1 [cytosol] + pmet_HMR_4241_REV [nucleus] -> H+ [nucleus] + histone-N6-methyl-L-lysine [nucleus] + SAH [nucleus]. (reversible) (No24), encoded by KMT5A.
- 0.045537 prot_Q9H7B4 [cytosol] + pmet_HMR_4241_REV [nucleus] -> H+ [nucleus] + histone-N6-methyl-L-lysine [nucleus] + SAH [nucleus]. (reversible) (No25), encoded by SMYD3.
- 3.1566e-06 prot_Q96KQ7 [cytosol] + pmet_HMR_4241_REV [nucleus] -> H+ [nucleus] + histone-N6-methyl-L-lysine [nucleus] + SAH [nucleus]. (reversible) (No26), encoded by EHMT2.
- pmet_HMR_4241 [nucleus] + 0.045537 prot_Q8NEZ4 [cytosol] + 0.045537 prot_O14686 [cytosol] -> histone-L-lysine [nucleus] + SAM [nucleus]. (No2), encoded by KMT2C and KMT2D.
- pmet_HMR_4241 [nucleus] + 0.045537 prot_Q8IZD2 [cytosol] -> histone-L-lysine [nucleus] + SAM [nucleus]. (No3), encoded by KMT2E.
- pmet_HMR_4241 [nucleus] + 0.045537 prot_O15047 [cytosol] -> histone-L-lysine [nucleus] + SAM [nucleus]. (No4), encoded by SETD1A.
- pmet_HMR_4241 [nucleus] + 0.045537 prot_O43463 [cytosol] -> histone-L-lysine [nucleus] + SAM [nucleus]. (No5), encoded by SUV39H1.
- pmet_HMR_4241 [nucleus] + 0.045537 prot_Q8TEK3 [cytosol] -> histone-L-lysine [nucleus] + SAM [nucleus]. (No6), encoded by DOT1L.
- pmet_HMR_4241 [nucleus] + 0.045537 prot_Q15910 [cytosol] -> histone-L-lysine [nucleus] + SAM [nucleus]. (No7), encoded by EZH2.
- pmet_HMR_4241 [nucleus] + 0.045537 prot_Q92800 [cytosol] -> histone-L-lysine [nucleus] + SAM [nucleus]. (No8), encoded by EZH1.
- pmet_HMR_4241 [nucleus] + 0.045537 prot_O96028 [cytosol] -> histone-L-lysine [nucleus] + SAM [nucleus]. (No9), encoded by NSD2.
- pmet_HMR_4241 [nucleus] + 0.045537 prot_Q4FZB7 [cytosol] -> histone-L-lysine [nucleus] + SAM [nucleus]. (No10), encoded by KMT5B.
- pmet_HMR_4241 [nucleus] + 0.045537 prot_Q9NR48 [cytosol] -> histone-L-lysine [nucleus] + SAM [nucleus]. (No11), encoded by ASH1L.
- pmet_HMR_4241 [nucleus] + 0.045537 prot_Q03164 [cytosol] -> histone-L-lysine [nucleus] + SAM [nucleus]. (No12), encoded by KMT2A.
- pmet_HMR_4241 [nucleus] + 0.045537 prot_Q86Y97 [cytosol] -> histone-L-lysine [nucleus] + SAM [nucleus]. (No13), encoded by KMT5C.
- pmet_HMR_4241 [nucleus] + 0.045537 prot_Q96T68 [cytosol] -> histone-L-lysine [nucleus] + SAM [nucleus]. (No14), encoded by SETDB2.
- pmet_HMR_4241 [nucleus] + 0.045537 prot_Q9UPS6 [cytosol] -> histone-L-lysine [nucleus] + SAM [nucleus]. (No15), encoded by SETD1B.
- pmet_HMR_4241 [nucleus] + 0.045537 prot_Q15047 [cytosol] -> histone-L-lysine [nucleus] + SAM [nucleus]. (No16), encoded by SETDB1.
- pmet_HMR_4241 [nucleus] + 0.045537 prot_Q8WTS6 [cytosol] -> histone-L-lysine [nucleus] + SAM [nucleus]. (No17), encoded by ENSG00000145391.
- pmet_HMR_4241 [nucleus] + 0.045537 prot_Q9BZ95 [cytosol] -> histone-L-lysine [nucleus] + SAM [nucleus]. (No18), encoded by NSD3.
- pmet_HMR_4241 [nucleus] + 0.045537 prot_Q9H5I1 [cytosol] -> histone-L-lysine [nucleus] + SAM [nucleus]. (No19), encoded by SUV39H2.
- pmet_HMR_4241 [nucleus] + 0.045537 prot_Q96L73 [cytosol] -> histone-L-lysine [nucleus] + SAM [nucleus]. (No20), encoded by NSD1.
- pmet_HMR_4241 [nucleus] + 2.2011e-08 prot_Q53H47 [cytosol] -> histone-L-lysine [nucleus] + SAM [nucleus]. (No21), encoded by SETMAR.
- pmet_HMR_4241 [nucleus] + 3.1566e-06 prot_Q9H9B1 [cytosol] -> histone-L-lysine [nucleus] + SAM [nucleus]. (No22), encoded by EHMT1.
- pmet_HMR_4241 [nucleus] + 0.045537 prot_Q9BYW2 [cytosol] -> histone-L-lysine [nucleus] + SAM [nucleus]. (No23), encoded by SETD2.
- pmet_HMR_4241 [nucleus] + 3.1566e-06 prot_Q9NQR1 [cytosol] -> histone-L-lysine [nucleus] + SAM [nucleus]. (No24), encoded by KMT5A.
- pmet_HMR_4241 [nucleus] + 0.045537 prot_Q9H7B4 [cytosol] -> histone-L-lysine [nucleus] + SAM [nucleus]. (No25), encoded by SMYD3.
- pmet_HMR_4241 [nucleus] + 3.1566e-06 prot_Q96KQ7 [cytosol] -> histone-L-lysine [nucleus] + SAM [nucleus]. (No26), encoded by EHMT2.
- 0.045537 prot_Q8NEZ4 [cytosol] + 0.045537 prot_O14686 [cytosol] + pmet_HMR_8025 [nucleus] -> H+ [nucleus] + histone-N6-methyl-L-lysine [nucleus] + SAH [nucleus]. (No2), encoded by KMT2C and KMT2D.
- 0.045537 prot_Q8IZD2 [cytosol] + pmet_HMR_8025 [nucleus] -> H+ [nucleus] + histone-N6-methyl-L-lysine [nucleus] + SAH [nucleus]. (No3), encoded by KMT2E.
- 0.045537 prot_O15047 [cytosol] + pmet_HMR_8025 [nucleus] -> H+ [nucleus] + histone-N6-methyl-L-lysine [nucleus] + SAH [nucleus]. (No4), encoded by SETD1A.
- 0.045537 prot_O43463 [cytosol] + pmet_HMR_8025 [nucleus] -> H+ [nucleus] + histone-N6-methyl-L-lysine [nucleus] + SAH [nucleus]. (No5), encoded by SUV39H1.
- 0.045537 prot_Q8TEK3 [cytosol] + pmet_HMR_8025 [nucleus] -> H+ [nucleus] + histone-N6-methyl-L-lysine [nucleus] + SAH [nucleus]. (No6), encoded by DOT1L.
- 0.045537 prot_Q15910 [cytosol] + pmet_HMR_8025 [nucleus] -> H+ [nucleus] + histone-N6-methyl-L-lysine [nucleus] + SAH [nucleus]. (No7), encoded by EZH2.
- 0.045537 prot_Q92800 [cytosol] + pmet_HMR_8025 [nucleus] -> H+ [nucleus] + histone-N6-methyl-L-lysine [nucleus] + SAH [nucleus]. (No8), encoded by EZH1.
- 0.045537 prot_O96028 [cytosol] + pmet_HMR_8025 [nucleus] -> H+ [nucleus] + histone-N6-methyl-L-lysine [nucleus] + SAH [nucleus]. (No9), encoded by NSD2.
- 0.045537 prot_Q4FZB7 [cytosol] + pmet_HMR_8025 [nucleus] -> H+ [nucleus] + histone-N6-methyl-L-lysine [nucleus] + SAH [nucleus]. (No10), encoded by KMT5B.
- 0.045537 prot_Q9NR48 [cytosol] + pmet_HMR_8025 [nucleus] -> H+ [nucleus] + histone-N6-methyl-L-lysine [nucleus] + SAH [nucleus]. (No11), encoded by ASH1L.
- 0.045537 prot_Q03164 [cytosol] + pmet_HMR_8025 [nucleus] -> H+ [nucleus] + histone-N6-methyl-L-lysine [nucleus] + SAH [nucleus]. (No12), encoded by KMT2A.